Organism: Selenihalanaerobacter shriftii. Proteins placed by automatic annotation (unreviewed entries).

Sub-pathway: 7,8-dihydroneopterin triphosphate from GTP
Step 1 of 1: GTP cyclohydrolase I (EC 3.5.4.16). Genes: folE (SAMN02745118_00197, A0A1T4JMH4)
  GTP + H2O = 7,8-dihydroneopterin 3'-triphosphate + formate + H(+) [RHEA:17473]

Pathway: 7,8-dihydroneopterin triphosphate biosynthesis (cofactor biosynthesis) in Selenihalanaerobacter shriftii.
